MapMan bin: RNA biosynthesis (part 2 of 2)
Species: Secale cereale
Database: MapMan bin assignment (PLAZA 5.0)
Identifier: 15
Child terms with annotated genes: RNA biosynthesis > DNA-dependent RNA polymerase (Pol) complexes (57); RNA biosynthesis > RNA polymerase I-dependent transcription (15); RNA biosynthesis > RNA polymerase II-dependent transcription (256); RNA biosynthesis > RNA polymerase III-dependent transcription (37); RNA biosynthesis > transcriptional regulation (2257); RNA biosynthesis > organelle machinery (125)

RNA biosynthesis > transcriptional regulation, continued:
GWHGASIY019153 GWHGASIY019207 GWHGASIY019214 GWHGASIY019222 GWHGASIY019246 GWHGASIY019247 GWHGASIY019249 GWHGASIY019254 GWHGASIY019256 GWHGASIY019302 GWHGASIY019331 GWHGASIY019336 GWHGASIY019348 GWHGASIY019378 GWHGASIY019383 GWHGASIY019393 GWHGASIY019435 GWHGASIY019455 GWHGASIY019464 GWHGASIY019484 GWHGASIY019513 GWHGASIY019518 GWHGASIY019521 GWHGASIY019522 GWHGASIY019523
GWHGASIY019524 GWHGASIY019525 GWHGASIY019526 GWHGASIY019531 GWHGASIY019551 GWHGASIY019558 GWHGASIY019630 GWHGASIY019631 GWHGASIY019632 GWHGASIY019636 GWHGASIY019638 GWHGASIY019692 GWHGASIY019708 GWHGASIY019758 GWHGASIY019760 GWHGASIY019783 GWHGASIY019833 GWHGASIY019861 GWHGASIY019947 GWHGASIY019957 GWHGASIY019962 GWHGASIY019968 GWHGASIY019994 GWHGASIY020000 GWHGASIY020011
GWHGASIY020020 GWHGASIY020022 GWHGASIY020023 GWHGASIY020053 GWHGASIY020075 GWHGASIY020118 GWHGASIY020142 GWHGASIY020148 GWHGASIY020158 GWHGASIY020178 GWHGASIY020194 GWHGASIY020195 GWHGASIY020221 GWHGASIY020232 GWHGASIY020237 GWHGASIY020241 GWHGASIY020253 GWHGASIY020256 GWHGASIY020260 GWHGASIY020290 GWHGASIY020324 GWHGASIY020327 GWHGASIY020331 GWHGASIY020351 GWHGASIY020378
GWHGASIY020407 GWHGASIY020421 GWHGASIY020479 GWHGASIY020519 GWHGASIY020547 GWHGASIY020574 GWHGASIY020582 GWHGASIY020589 GWHGASIY020591 GWHGASIY020592 GWHGASIY020593 GWHGASIY020612 GWHGASIY020619 GWHGASIY020623 GWHGASIY020632 GWHGASIY020648 GWHGASIY020651 GWHGASIY020654 GWHGASIY020665 GWHGASIY020680 GWHGASIY020706 GWHGASIY020708 GWHGASIY020709 GWHGASIY020711 GWHGASIY020741
GWHGASIY020763 GWHGASIY020782 GWHGASIY020807 GWHGASIY020819 GWHGASIY020820 GWHGASIY020859 GWHGASIY020862 GWHGASIY020865 GWHGASIY020890 GWHGASIY020894 GWHGASIY020899 GWHGASIY020942 GWHGASIY020944 GWHGASIY020953 GWHGASIY020955 GWHGASIY020956 GWHGASIY020984 GWHGASIY020986 GWHGASIY021031 GWHGASIY021054 GWHGASIY021081 GWHGASIY021085 GWHGASIY021094 GWHGASIY021104 GWHGASIY021105
GWHGASIY021106 GWHGASIY021107 GWHGASIY021108 GWHGASIY021122 GWHGASIY021186 GWHGASIY021208 GWHGASIY021219 GWHGASIY021233 GWHGASIY021237 GWHGASIY021239 GWHGASIY021254 GWHGASIY021273 GWHGASIY021330 GWHGASIY021400 GWHGASIY021409 GWHGASIY021440 GWHGASIY021467 GWHGASIY021468 GWHGASIY021488 GWHGASIY021490 GWHGASIY021493 GWHGASIY021494 GWHGASIY021495 GWHGASIY021500 GWHGASIY021526
GWHGASIY021529 GWHGASIY021531 GWHGASIY021536 GWHGASIY021538 GWHGASIY021572 GWHGASIY021583 GWHGASIY021636 GWHGASIY021637 GWHGASIY021642 GWHGASIY021647 GWHGASIY021649 GWHGASIY021650 GWHGASIY021652 GWHGASIY021653 GWHGASIY021697 GWHGASIY021712 GWHGASIY021756 GWHGASIY021888 GWHGASIY021889 GWHGASIY021921 GWHGASIY021922 GWHGASIY021923 GWHGASIY022063 GWHGASIY022090 GWHGASIY022105
GWHGASIY022129 GWHGASIY022149 GWHGASIY022194 GWHGASIY022199 GWHGASIY022261 GWHGASIY022293 GWHGASIY022357 GWHGASIY022358 GWHGASIY022359 GWHGASIY022360 GWHGASIY022382 GWHGASIY022424 GWHGASIY022430 GWHGASIY022483 GWHGASIY022542 GWHGASIY022556 GWHGASIY022621 GWHGASIY022625 GWHGASIY022632 GWHGASIY022729 GWHGASIY022762 GWHGASIY022776 GWHGASIY022803 GWHGASIY022840 GWHGASIY022863
GWHGASIY022884 GWHGASIY022891 GWHGASIY022903 GWHGASIY022907 GWHGASIY022916 GWHGASIY022924 GWHGASIY022988 GWHGASIY022989 GWHGASIY023013 GWHGASIY023104 GWHGASIY023151 GWHGASIY023248 GWHGASIY023289 GWHGASIY023422 GWHGASIY023424 GWHGASIY023449 GWHGASIY023450 GWHGASIY023493 GWHGASIY023524 GWHGASIY023525 GWHGASIY023537 GWHGASIY023590 GWHGASIY023603 GWHGASIY023694 GWHGASIY023766
GWHGASIY023767 GWHGASIY023768 GWHGASIY023806 GWHGASIY023830 GWHGASIY023832 GWHGASIY023835 GWHGASIY023876 GWHGASIY023899 GWHGASIY024074 GWHGASIY024091 GWHGASIY024106 GWHGASIY024133 GWHGASIY024250 GWHGASIY024277 GWHGASIY024280 GWHGASIY024315 GWHGASIY024322 GWHGASIY024377 GWHGASIY024380 GWHGASIY024381 GWHGASIY024382 GWHGASIY024385 GWHGASIY024386 GWHGASIY024441 GWHGASIY024465
GWHGASIY024489 GWHGASIY024531 GWHGASIY024533 GWHGASIY024586 GWHGASIY024599 GWHGASIY024617 GWHGASIY024656 GWHGASIY024658 GWHGASIY024659 GWHGASIY024662 GWHGASIY024672 GWHGASIY024685 GWHGASIY024696 GWHGASIY024697 GWHGASIY024708 GWHGASIY024715 GWHGASIY024723 GWHGASIY024771 GWHGASIY024793 GWHGASIY024803 GWHGASIY024811 GWHGASIY024814 GWHGASIY024831 GWHGASIY024848 GWHGASIY024867
GWHGASIY024878 GWHGASIY024993 GWHGASIY025014 GWHGASIY025036 GWHGASIY025049 GWHGASIY025125 GWHGASIY025146 GWHGASIY025153 GWHGASIY025194 GWHGASIY025195 GWHGASIY025205 GWHGASIY025222 GWHGASIY025236 GWHGASIY025272 GWHGASIY025273 GWHGASIY025292 GWHGASIY025293 GWHGASIY025296 GWHGASIY025302 GWHGASIY025303 GWHGASIY025335 GWHGASIY025338 GWHGASIY025371 GWHGASIY025372 GWHGASIY025413
GWHGASIY025430 GWHGASIY025432 GWHGASIY025440 GWHGASIY025442 GWHGASIY025447 GWHGASIY025448 GWHGASIY025449 GWHGASIY025451 GWHGASIY025455 GWHGASIY025483 GWHGASIY025484 GWHGASIY025485 GWHGASIY025544 GWHGASIY025553 GWHGASIY025559 GWHGASIY025594 GWHGASIY025609 GWHGASIY025630 GWHGASIY025765 GWHGASIY025772 GWHGASIY025799 GWHGASIY025808 GWHGASIY025810 GWHGASIY025814 GWHGASIY025821
GWHGASIY025823 GWHGASIY025834 GWHGASIY025843 GWHGASIY025874 GWHGASIY025881 GWHGASIY025916 GWHGASIY025940 GWHGASIY025956 GWHGASIY025972 GWHGASIY025973 GWHGASIY025996 GWHGASIY026019 GWHGASIY026037 GWHGASIY026039 GWHGASIY026078 GWHGASIY026098 GWHGASIY026101 GWHGASIY026106 GWHGASIY026108 GWHGASIY026128 GWHGASIY026130 GWHGASIY026196 GWHGASIY026226 GWHGASIY026245 GWHGASIY026247
GWHGASIY026252 GWHGASIY026261 GWHGASIY026292 GWHGASIY026327 GWHGASIY026334 GWHGASIY026350 GWHGASIY026358 GWHGASIY026370 GWHGASIY026371 GWHGASIY026373 GWHGASIY026379 GWHGASIY026388 GWHGASIY026403 GWHGASIY026405 GWHGASIY026406 GWHGASIY026412 GWHGASIY026420 GWHGASIY026445 GWHGASIY026449 GWHGASIY026464 GWHGASIY026467 GWHGASIY026469 GWHGASIY026476 GWHGASIY026489 GWHGASIY026509
GWHGASIY026516 GWHGASIY026519 GWHGASIY026527 GWHGASIY026610 GWHGASIY026626 GWHGASIY026627 GWHGASIY026633 GWHGASIY026642 GWHGASIY026664 GWHGASIY026678 GWHGASIY026689 GWHGASIY026692 GWHGASIY026770 GWHGASIY026805 GWHGASIY026806 GWHGASIY026827 GWHGASIY026840 GWHGASIY026841 GWHGASIY026845 GWHGASIY026855 GWHGASIY026858 GWHGASIY026860 GWHGASIY026861 GWHGASIY026862 GWHGASIY026899
GWHGASIY026906 GWHGASIY026931 GWHGASIY026950 GWHGASIY026974 GWHGASIY026983 GWHGASIY027016 GWHGASIY027072 GWHGASIY027074 GWHGASIY027075 GWHGASIY027078 GWHGASIY027108 GWHGASIY027112 GWHGASIY027133 GWHGASIY027226 GWHGASIY027238 GWHGASIY027242 GWHGASIY027279 GWHGASIY027295 GWHGASIY027305 GWHGASIY027306 GWHGASIY027316 GWHGASIY027319 GWHGASIY027328 GWHGASIY027367 GWHGASIY027385
GWHGASIY027387 GWHGASIY027388 GWHGASIY027408 GWHGASIY027411 GWHGASIY027429 GWHGASIY027436 GWHGASIY027445 GWHGASIY027506 GWHGASIY027538 GWHGASIY027540 GWHGASIY027561 GWHGASIY027711 GWHGASIY027720 GWHGASIY027753 GWHGASIY027775 GWHGASIY027790 GWHGASIY027799 GWHGASIY027859 GWHGASIY027860 GWHGASIY027893 GWHGASIY027914 GWHGASIY027915 GWHGASIY027916 GWHGASIY027918 GWHGASIY027922
GWHGASIY027982 GWHGASIY028074 GWHGASIY028080 GWHGASIY028084 GWHGASIY028088 GWHGASIY028110 GWHGASIY028129 GWHGASIY028166 GWHGASIY028167 GWHGASIY028225 GWHGASIY028248 GWHGASIY028249 GWHGASIY028250 GWHGASIY028256 GWHGASIY028279 GWHGASIY028319 GWHGASIY028324 GWHGASIY028350 GWHGASIY028388 GWHGASIY028389 GWHGASIY028390 GWHGASIY028443 GWHGASIY028444 GWHGASIY028450 GWHGASIY028474
GWHGASIY028479 GWHGASIY028486 GWHGASIY028487 GWHGASIY028540 GWHGASIY028581 GWHGASIY028606 GWHGASIY028612 GWHGASIY028661 GWHGASIY028675 GWHGASIY028676 GWHGASIY028692 GWHGASIY028740 GWHGASIY028753 GWHGASIY028762 GWHGASIY028787 GWHGASIY028808 GWHGASIY028817 GWHGASIY028845 GWHGASIY028847 GWHGASIY028917 GWHGASIY028947 GWHGASIY028949 GWHGASIY028951 GWHGASIY028952 GWHGASIY028959
GWHGASIY028968 GWHGASIY029098 GWHGASIY029153 GWHGASIY029170 GWHGASIY029205 GWHGASIY029251 GWHGASIY029301 GWHGASIY029314 GWHGASIY029357 GWHGASIY029363 GWHGASIY029397 GWHGASIY029416 GWHGASIY029428 GWHGASIY029459 GWHGASIY029482 GWHGASIY029483 GWHGASIY029486 GWHGASIY029487 GWHGASIY029488 GWHGASIY029489 GWHGASIY029490 GWHGASIY029491 GWHGASIY029492 GWHGASIY029493 GWHGASIY029495
GWHGASIY029496 GWHGASIY029497 GWHGASIY029498 GWHGASIY029499 GWHGASIY029500 GWHGASIY029501 GWHGASIY029502 GWHGASIY029503 GWHGASIY029504 GWHGASIY029514 GWHGASIY029515 GWHGASIY029531 GWHGASIY029539 GWHGASIY029557 GWHGASIY029622 GWHGASIY029646 GWHGASIY029748 GWHGASIY029782 GWHGASIY029783 GWHGASIY029784 GWHGASIY029798 GWHGASIY029801 GWHGASIY029805 GWHGASIY029835 GWHGASIY029840
GWHGASIY029843 GWHGASIY029844 GWHGASIY029848 GWHGASIY029849 GWHGASIY029867 GWHGASIY029911 GWHGASIY029941 GWHGASIY029963 GWHGASIY029986 GWHGASIY030004 GWHGASIY030007 GWHGASIY030009 GWHGASIY030016 GWHGASIY030018 GWHGASIY030027 GWHGASIY030031 GWHGASIY030059 GWHGASIY030068 GWHGASIY030075 GWHGASIY030137 GWHGASIY030147 GWHGASIY030150 GWHGASIY030174 GWHGASIY030178 GWHGASIY030185
GWHGASIY030203 GWHGASIY030204 GWHGASIY030205 GWHGASIY030206 GWHGASIY030207 GWHGASIY030212 GWHGASIY030218 GWHGASIY030226 GWHGASIY030235 GWHGASIY030236 GWHGASIY030237 GWHGASIY030258 GWHGASIY030278 GWHGASIY030291 GWHGASIY030306 GWHGASIY030353 GWHGASIY030358 GWHGASIY030360 GWHGASIY030369 GWHGASIY030371 GWHGASIY030372 GWHGASIY030377 GWHGASIY030416 GWHGASIY030431 GWHGASIY030471
GWHGASIY030489 GWHGASIY030517 GWHGASIY030518 GWHGASIY030587 GWHGASIY030609 GWHGASIY030612 GWHGASIY030613 GWHGASIY030614 GWHGASIY030624 GWHGASIY030633 GWHGASIY030671 GWHGASIY030681 GWHGASIY030697 GWHGASIY030715 GWHGASIY030740 GWHGASIY030777 GWHGASIY030787 GWHGASIY030789 GWHGASIY030818 GWHGASIY030819 GWHGASIY030827 GWHGASIY030906 GWHGASIY030909 GWHGASIY030961 GWHGASIY030962
GWHGASIY030977 GWHGASIY031017 GWHGASIY031030 GWHGASIY031050 GWHGASIY031060 GWHGASIY031069 GWHGASIY031122 GWHGASIY031123 GWHGASIY031124 GWHGASIY031152 GWHGASIY031185 GWHGASIY031190 GWHGASIY031199 GWHGASIY031202 GWHGASIY031204 GWHGASIY031210 GWHGASIY031225 GWHGASIY031226 GWHGASIY031251 GWHGASIY031252 GWHGASIY031270 GWHGASIY031294 GWHGASIY031302 GWHGASIY031318 GWHGASIY031323
GWHGASIY031361 GWHGASIY031373 GWHGASIY031375 GWHGASIY031376 GWHGASIY031380 GWHGASIY031389 GWHGASIY031395 GWHGASIY031425 GWHGASIY031433 GWHGASIY031449 GWHGASIY031472 GWHGASIY031479 GWHGASIY031483 GWHGASIY031500 GWHGASIY031506 GWHGASIY031510 GWHGASIY031515 GWHGASIY031563 GWHGASIY031581 GWHGASIY031588 GWHGASIY031589 GWHGASIY031590 GWHGASIY031604 GWHGASIY031630 GWHGASIY031650
GWHGASIY031666 GWHGASIY031668 GWHGASIY031680 GWHGASIY031730 GWHGASIY031739 GWHGASIY031740 GWHGASIY031746 GWHGASIY031751 GWHGASIY031792 GWHGASIY031796 GWHGASIY031837 GWHGASIY031862 GWHGASIY031870 GWHGASIY031894 GWHGASIY031924 GWHGASIY031935 GWHGASIY031941 GWHGASIY031974 GWHGASIY031995 GWHGASIY032001 GWHGASIY032016 GWHGASIY032027 GWHGASIY032072 GWHGASIY032081 GWHGASIY032094
GWHGASIY032121 GWHGASIY032166 GWHGASIY032204 GWHGASIY032205 GWHGASIY032224 GWHGASIY032242 GWHGASIY032282 GWHGASIY032294 GWHGASIY032295 GWHGASIY032317 GWHGASIY032331 GWHGASIY032332 GWHGASIY032358 GWHGASIY032360 GWHGASIY032372 GWHGASIY032380 GWHGASIY032389 GWHGASIY032391 GWHGASIY032392 GWHGASIY032393 GWHGASIY032403 GWHGASIY032404 GWHGASIY032416 GWHGASIY032439 GWHGASIY032442
GWHGASIY032478 GWHGASIY032490 GWHGASIY032491 GWHGASIY032496 GWHGASIY032497 GWHGASIY032511 GWHGASIY032512 GWHGASIY032513 GWHGASIY032523 GWHGASIY032525 GWHGASIY032569 GWHGASIY032653 GWHGASIY032654 GWHGASIY032662 GWHGASIY032665 GWHGASIY032668 GWHGASIY032677 GWHGASIY032688 GWHGASIY032695 GWHGASIY032703 GWHGASIY032705 GWHGASIY032708 GWHGASIY032710 GWHGASIY032714 GWHGASIY032716
GWHGASIY032740 GWHGASIY032764 GWHGASIY032772 GWHGASIY032774 GWHGASIY032787 GWHGASIY032789 GWHGASIY032802 GWHGASIY032808 GWHGASIY032816 GWHGASIY032862 GWHGASIY032869 GWHGASIY032879 GWHGASIY032881 GWHGASIY032909 GWHGASIY032915 GWHGASIY032919 GWHGASIY032922 GWHGASIY032923 GWHGASIY032965 GWHGASIY033017 GWHGASIY033025 GWHGASIY033026 GWHGASIY033038 GWHGASIY033044 GWHGASIY033048
GWHGASIY033055 GWHGASIY033057 GWHGASIY033062 GWHGASIY033067 GWHGASIY033068 GWHGASIY033073 GWHGASIY033133 GWHGASIY033134 GWHGASIY033136 GWHGASIY033145 GWHGASIY033171 GWHGASIY033172 GWHGASIY033192 GWHGASIY033197 GWHGASIY033207 GWHGASIY033218 GWHGASIY033300 GWHGASIY033348 GWHGASIY033356 GWHGASIY033358 GWHGASIY033404 GWHGASIY033425 GWHGASIY033510 GWHGASIY033514 GWHGASIY033534
GWHGASIY033535 GWHGASIY033537 GWHGASIY033579 GWHGASIY033580 GWHGASIY033643 GWHGASIY033646 GWHGASIY033658 GWHGASIY033674 GWHGASIY033705 GWHGASIY033768 GWHGASIY033836 GWHGASIY033843 GWHGASIY033844 GWHGASIY033849 GWHGASIY033875 GWHGASIY033922 GWHGASIY033951 GWHGASIY033992 GWHGASIY034062 GWHGASIY034176 GWHGASIY034186 GWHGASIY034242 GWHGASIY034245 GWHGASIY034246 GWHGASIY034247
GWHGASIY034274 GWHGASIY034318 GWHGASIY034326 GWHGASIY034385 GWHGASIY034392 GWHGASIY034620 GWHGASIY034629 GWHGASIY034712 GWHGASIY034743 GWHGASIY034747 GWHGASIY034754 GWHGASIY034755 GWHGASIY034773 GWHGASIY034795 GWHGASIY034890 GWHGASIY034920 GWHGASIY034922 GWHGASIY034923 GWHGASIY034940 GWHGASIY034953 GWHGASIY034954 GWHGASIY035007 GWHGASIY035039 GWHGASIY035040 GWHGASIY035042
GWHGASIY035082 GWHGASIY035375 GWHGASIY035382 GWHGASIY035391 GWHGASIY035396 GWHGASIY035397 GWHGASIY035398 GWHGASIY035446 GWHGASIY035473 GWHGASIY035482 GWHGASIY035503 GWHGASIY035517 GWHGASIY035518 GWHGASIY035519 GWHGASIY035520 GWHGASIY035523 GWHGASIY035528 GWHGASIY035532 GWHGASIY035533 GWHGASIY035534 GWHGASIY035612 GWHGASIY035615 GWHGASIY035616 GWHGASIY035629 GWHGASIY035630
GWHGASIY035631 GWHGASIY035632 GWHGASIY035685 GWHGASIY035699 GWHGASIY035793 GWHGASIY035794 GWHGASIY035795 GWHGASIY035796 GWHGASIY035797 GWHGASIY035801 GWHGASIY035803 GWHGASIY035814 GWHGASIY035816 GWHGASIY035817 GWHGASIY035822 GWHGASIY035871 GWHGASIY035891 GWHGASIY035933 GWHGASIY035949 GWHGASIY035952 GWHGASIY035954 GWHGASIY035956 GWHGASIY035958 GWHGASIY036029 GWHGASIY036056
GWHGASIY036088 GWHGASIY036119 GWHGASIY036154 GWHGASIY036160 GWHGASIY036161 GWHGASIY036210 GWHGASIY036215 GWHGASIY036251 GWHGASIY036286 GWHGASIY036319 GWHGASIY036320 GWHGASIY036323 GWHGASIY036385 GWHGASIY036405 GWHGASIY036406 GWHGASIY036410 GWHGASIY036531 GWHGASIY036549 GWHGASIY036550 GWHGASIY036558 GWHGASIY036583 GWHGASIY036590 GWHGASIY036646 GWHGASIY036695 GWHGASIY036696
GWHGASIY036733 GWHGASIY036735 GWHGASIY036746 GWHGASIY036752 GWHGASIY036964 GWHGASIY037112 GWHGASIY037138 GWHGASIY037164 GWHGASIY037165 GWHGASIY037166 GWHGASIY037167 GWHGASIY037168 GWHGASIY037169 GWHGASIY037229 GWHGASIY037231 GWHGASIY037232 GWHGASIY037256 GWHGASIY037257 GWHGASIY037308 GWHGASIY037332 GWHGASIY037334 GWHGASIY037340 GWHGASIY037342 GWHGASIY037371 GWHGASIY037372
GWHGASIY037397 GWHGASIY037477 GWHGASIY037479 GWHGASIY037496 GWHGASIY037503 GWHGASIY037512 GWHGASIY037514 GWHGASIY037525 GWHGASIY037540 GWHGASIY037556 GWHGASIY037559 GWHGASIY037564 GWHGASIY037575 GWHGASIY037590 GWHGASIY037591 GWHGASIY037596 GWHGASIY037599 GWHGASIY037600 GWHGASIY037612 GWHGASIY037627 GWHGASIY037658 GWHGASIY037681 GWHGASIY037700 GWHGASIY037704 GWHGASIY037726
GWHGASIY037730 GWHGASIY037733 GWHGASIY037746 GWHGASIY037804 GWHGASIY037828 GWHGASIY037832 GWHGASIY037839 GWHGASIY037857 GWHGASIY037898 GWHGASIY037899 GWHGASIY037908 GWHGASIY037933 GWHGASIY037947 GWHGASIY037986 GWHGASIY037989 GWHGASIY037994 GWHGASIY038035 GWHGASIY038038 GWHGASIY038134 GWHGASIY038141 GWHGASIY038160 GWHGASIY038161 GWHGASIY038169 GWHGASIY038170 GWHGASIY038171
GWHGASIY038179 GWHGASIY038214 GWHGASIY038232 GWHGASIY038234 GWHGASIY038258 GWHGASIY038259 GWHGASIY038263 GWHGASIY038269 GWHGASIY038297 GWHGASIY038298 GWHGASIY038304 GWHGASIY038305 GWHGASIY038319 GWHGASIY038320 GWHGASIY038324 GWHGASIY038330 GWHGASIY038371 GWHGASIY038377 GWHGASIY038378 GWHGASIY038389 GWHGASIY038409 GWHGASIY038441 GWHGASIY038457 GWHGASIY038466 GWHGASIY038471
GWHGASIY038486 GWHGASIY038524 GWHGASIY038562 GWHGASIY038597 GWHGASIY038598 GWHGASIY038623 GWHGASIY038662 GWHGASIY038745 GWHGASIY038782 GWHGASIY038796 GWHGASIY038834 GWHGASIY038901 GWHGASIY038902 GWHGASIY038905 GWHGASIY038915 GWHGASIY038924 GWHGASIY038941 GWHGASIY038948 GWHGASIY038955 GWHGASIY038961 GWHGASIY038966 GWHGASIY038971 GWHGASIY038987 GWHGASIY039006 GWHGASIY039012
GWHGASIY039016 GWHGASIY039021 GWHGASIY039026 GWHGASIY039051 GWHGASIY039060 GWHGASIY039073 GWHGASIY039080 GWHGASIY039090 GWHGASIY039128 GWHGASIY039165 GWHGASIY039207 GWHGASIY039214 GWHGASIY039237 GWHGASIY039258 GWHGASIY039266 GWHGASIY039267 GWHGASIY039275 GWHGASIY039277 GWHGASIY039282 GWHGASIY039284 GWHGASIY039339 GWHGASIY039361 GWHGASIY039379 GWHGASIY039381 GWHGASIY039386
GWHGASIY039388 GWHGASIY039392 GWHGASIY039412 GWHGASIY039422 GWHGASIY039427 GWHGASIY039441 GWHGASIY039474 GWHGASIY039485 GWHGASIY039503 GWHGASIY039521 GWHGASIY039535 GWHGASIY039544 GWHGASIY039576 GWHGASIY039602 GWHGASIY039606 GWHGASIY039616 GWHGASIY039643 GWHGASIY039660 GWHGASIY039661 GWHGASIY039692 GWHGASIY039701 GWHGASIY039741 GWHGASIY039755 GWHGASIY039799 GWHGASIY039801
GWHGASIY039806 GWHGASIY039811 GWHGASIY039817 GWHGASIY039841 GWHGASIY039850 GWHGASIY039877 GWHGASIY039882 GWHGASIY039900 GWHGASIY039904 GWHGASIY039906 GWHGASIY039914 GWHGASIY039915 GWHGASIY039928 GWHGASIY039931 GWHGASIY039949 GWHGASIY039996 GWHGASIY039997 GWHGASIY040039 GWHGASIY040045 GWHGASIY040068 GWHGASIY040070 GWHGASIY040086 GWHGASIY040096 GWHGASIY040107 GWHGASIY040110
GWHGASIY040113 GWHGASIY040144 GWHGASIY040189 GWHGASIY040219 GWHGASIY040246 GWHGASIY040248 GWHGASIY040255 GWHGASIY040262 GWHGASIY040270 GWHGASIY040345 GWHGASIY040371 GWHGASIY040402 GWHGASIY040406 GWHGASIY040420 GWHGASIY040426 GWHGASIY040429 GWHGASIY040436 GWHGASIY040449 GWHGASIY040450 GWHGASIY040501 GWHGASIY040504 GWHGASIY040536 GWHGASIY040607 GWHGASIY040613 GWHGASIY040621
GWHGASIY040645 GWHGASIY040647 GWHGASIY040649 GWHGASIY040651 GWHGASIY040761 GWHGASIY040800 GWHGASIY040801 GWHGASIY040816 GWHGASIY040820 GWHGASIY040865 GWHGASIY040885 GWHGASIY040891 GWHGASIY040892 GWHGASIY040929 GWHGASIY041013 GWHGASIY041051 GWHGASIY041110 GWHGASIY041156 GWHGASIY041274 GWHGASIY041315 GWHGASIY041323 GWHGASIY041386 GWHGASIY041390 GWHGASIY041398 GWHGASIY041402
GWHGASIY041405 GWHGASIY041410 GWHGASIY041415 GWHGASIY041451 GWHGASIY041469 GWHGASIY041485 GWHGASIY041525 GWHGASIY041529 GWHGASIY041745 GWHGASIY041808 GWHGASIY041841 GWHGASIY041906 GWHGASIY041946 GWHGASIY041960 GWHGASIY042005 GWHGASIY042050 GWHGASIY042053 GWHGASIY042152 GWHGASIY042169 GWHGASIY042173 GWHGASIY042207 GWHGASIY042245 GWHGASIY042268 GWHGASIY042280 GWHGASIY042302
GWHGASIY042307 GWHGASIY042319 GWHGASIY042340 GWHGASIY042377 GWHGASIY042392 GWHGASIY042420 GWHGASIY042479 GWHGASIY042631 GWHGASIY042660 GWHGASIY042709 GWHGASIY042710 GWHGASIY042860 GWHGASIY042899 GWHGASIY042906 GWHGASIY042933 GWHGASIY042966 GWHGASIY042986 GWHGASIY043039 GWHGASIY043044 GWHGASIY043049 GWHGASIY043070 GWHGASIY043073 GWHGASIY043095 GWHGASIY043105 GWHGASIY043108
GWHGASIY043115 GWHGASIY043126 GWHGASIY043143 GWHGASIY043175 GWHGASIY043191 GWHGASIY043208 GWHGASIY043223 GWHGASIY043246 GWHGASIY043291 GWHGASIY043296 GWHGASIY043340 GWHGASIY043351 GWHGASIY043363 GWHGASIY043405 GWHGASIY043427 GWHGASIY043462 GWHGASIY043474 GWHGASIY043492 GWHGASIY043493 GWHGASIY043563 GWHGASIY043709 GWHGASIY043747 GWHGASIY043776 GWHGASIY043797 GWHGASIY043799
GWHGASIY043800 GWHGASIY043811 GWHGASIY043831 GWHGASIY043835 GWHGASIY043914 GWHGASIY043915 GWHGASIY043919

RNA biosynthesis > organelle machinery (125):
- GWHGASIY028500
- GWHGASIY023807
- GWHGASIY023720
- GWHGASIY020917
- GWHGASIY019922
- GWHGASIY009602
- GWHGASIY019735
- GWHGASIY029284
- GWHGASIY004086
- GWHGASIY023129
- GWHGASIY041602
- GWHGASIY042454
- GWHGASIY040664
- GWHGASIY028527
- GWHGASIY027249
- GWHGASIY023128
- GWHGASIY015641
- GWHGASIY020926
- GWHGASIY034805
- GWHGASIY006701
- GWHGASIY019075
- GWHGASIY023707
- GWHGASIY001067
- GWHGASIY025700
- GWHGASIY037815
- GWHGASIY023713
- GWHGASIY025508
- GWHGASIY018278
- GWHGASIY009988
- GWHGASIY029512
- GWHGASIY016661
- GWHGASIY035388
- GWHGASIY020922
- GWHGASIY023246
- GWHGASIY023708
- GWHGASIY008333
- GWHGASIY029658
- GWHGASIY020718
- GWHGASIY031895
- GWHGASIY023320
- GWHGASIY033264
- GWHGASIY020250
- GWHGASIY035739
- GWHGASIY029524
- GWHGASIY023237
- GWHGASIY023315
- GWHGASIY035620
- GWHGASIY003807
- GWHGASIY024637
- GWHGASIY032077
- GWHGASIY027942
- GWHGASIY018682
- GWHGASIY019845
- GWHGASIY002460
- GWHGASIY003409
- GWHGASIY005465
- GWHGASIY043314
- GWHGASIY043476
- GWHGASIY030656
- GWHGASIY033326
- GWHGASIY015593
- GWHGASIY033262
- GWHGASIY004083
- GWHGASIY016104
- GWHGASIY033655
- GWHGASIY028685
- GWHGASIY018902
- GWHGASIY033407
- GWHGASIY010656
- GWHGASIY003336
- GWHGASIY020927
- GWHGASIY010245
- GWHGASIY023734
- GWHGASIY024553
- GWHGASIY038529
- GWHGASIY029289
- GWHGASIY016664
- GWHGASIY041224
- GWHGASIY005433
- GWHGASIY033265
- GWHGASIY000904
- GWHGASIY023836
- GWHGASIY037786
- GWHGASIY042119
- GWHGASIY042693
- GWHGASIY026546
- GWHGASIY002729
- GWHGASIY037146
- GWHGASIY027419
- GWHGASIY020928
- GWHGASIY040894
- GWHGASIY018681
- GWHGASIY011764
- GWHGASIY005524
- GWHGASIY034798
- GWHGASIY043176
- GWHGASIY008166
- GWHGASIY002697
- GWHGASIY023322
- GWHGASIY039203
- GWHGASIY007590
- GWHGASIY023644
- GWHGASIY043077
- GWHGASIY033927
- GWHGASIY003333
- GWHGASIY035619
- GWHGASIY005459
- GWHGASIY020125
- GWHGASIY040666
- GWHGASIY023733
- GWHGASIY041215
- GWHGASIY023815
- GWHGASIY032447
- GWHGASIY036057
- GWHGASIY024643
- GWHGASIY002725
- GWHGASIY023704
- GWHGASIY006766
- GWHGASIY023724
- GWHGASIY000721
- GWHGASIY016942
- GWHGASIY033325
- GWHGASIY002037
- GWHGASIY032446
- GWHGASIY003327
